Organism: Mucilaginibacter xinganensis. Proteins placed by automatic annotation (unreviewed entries).

Sub-pathway: FMN from riboflavin (ATP route)
Step 1 of 1: riboflavin kinase (EC 2.7.1.26); FAD synthase (EC 2.7.7.2). Genes: MuYL_0219 (A0A223NQD4)
  riboflavin + ATP = FMN + ADP + H(+) [RHEA:14357]
  FMN + ATP + H(+) = FAD + diphosphate [RHEA:17237]

Pathway: FMN biosynthesis (cofactor biosynthesis) in Mucilaginibacter xinganensis.
